Lactobacillus sp. WiKim39 strain WiKim39 (Tjmoutinho/Lactobacillus): Alanine, aspartate and glutamate metabolism
Organism: Companilactobacillus allii
11 reactions and 12 genes.
The model file names no subsystems; reactions are grouped by the subsystem or pathway that their identifiers have in BiGG, VMH, KEGG or MetaCyc, so a group may be only a fragment of its pathway.

1. Succinate-semialdehyde:NADP+ oxidoreductase, EC 1.2.1.16, 1.2.1.79
   H2O + NADP + 4-Oxobutanoate → NADPH + Succinate + 2 H+  (cytosol)
   Genes: 1847728_._3_._peg_._431

2. N-Acetyl-L-aspartate amidohydrolase, EC 3.5.1.15
   H2O + N-Acetyl-L-aspartate ⇌ Acetate + L-Aspartate  (cytosol)
   Genes: 1847728_._3_._peg_._573

3. L-Aspartate:ammonia ligase (AMP-forming), EC 6.3.1.1, 6.3.5.4
   ATP + NH3 + L-Aspartate → PPi + AMP + 2 H+ + L-Asparagine  (cytosol)
   Genes: 1847728_._3_._peg_._787

4. L-Aspartate:2-oxoglutarate aminotransferase, EC 2.6.1.1
   2-Oxoglutarate + L-Aspartate ⇌ L-Glutamate + Oxaloacetate  (cytosol)
   Genes: 1847728_._3_._peg_._1508 or 1847728_._3_._peg_._1509

5. L-Glutamate:ammonia ligase (ADP-forming), EC 6.3.1.2
   ATP + NH3 + L-Glutamate → ADP + Phosphate + L-Glutamine + H+  (cytosol)
   Genes: 1847728_._3_._peg_._1553

6. L-Glutamate:NADP+ oxidoreductase (deaminating), EC 1.4.1.3, 1.4.1.4
   H2O + NADP + L-Glutamate ⇌ NADPH + NH3 + 2-Oxoglutarate + H+  (cytosol)
   Genes: 1847728_._3_._peg_._1808

7. L-Citrulline:L-aspartate ligase (AMP-forming), EC 6.3.4.5
   ATP + L-Aspartate + Citrulline ⇌ PPi + AMP + 2 H+ + L-Argininosuccinate  (cytosol)
   Genes: 1847728_._3_._peg_._1540

8. 2-(Nomega-L-arginino)succinate arginine-lyase (fumarate-forming), EC 4.3.2.1
   L-Argininosuccinate ⇌ L-Arginine + Fumarate  (cytosol)
   Genes: 1847728_._3_._peg_._1541

9. Succinate-semialdehyde:NAD+ oxidoreductase, EC 1.2.1.16, 1.2.1.24
   H2O + NAD + 4-Oxobutanoate → NADH + Succinate + 2 H+  (cytosol)
   Genes: 1847728_._3_._peg_._431

10. Carbon-dioxide:ammonia ligase (ADP-forming,carbamate-phosphorylating), EC 6.3.4.16, 6.3.4.16-
   H2O + 2 ATP + CO2 + NH3 ⇌ 2 ADP + Phosphate + 3 H+ + Carbamoylphosphate  (cytosol)
   Genes: 1847728_._3_._peg_._203

11. L-Alanine:NAD+ oxidoreductase (deaminating), EC 1.4.1.1
   H2O + NAD + L-Alanine ⇌ NADH + NH3 + Pyruvate + H+  (cytosol)
   Genes: 1847728_._3_._peg_._432 or 1847728_._3_._peg_._779